# Coenzyme metabolism > NAD/NADP biosynthesis > NAD kinase

Organism: Davidia involucrata
Source: MapMan bin assignment (PLAZA 5.0)

Genes assigned to this bin (6):
Dinv13362 Dinv14681 Dinv22163 Dinv26706 Dinv27279 Dinv36238

Identifier: 7.9.5
Parent bin: Coenzyme metabolism > NAD/NADP biosynthesis
